Isopentenyl diphosphate biosynthesis via DXP pathway in Bryocella elongata

Class: Isoprenoid biosynthesis. Proteins placed by automatic annotation (unreviewed entries).

Sub-pathway: isopentenyl diphosphate from 1-deoxy-D-xylulose 5-phosphate
Step 1 of 6: 1-deoxy-D-xylulose-5-phosphate reductoisomerase (EC 1.1.1.267). Genes: dxr (SAMN05421819_3347, A0A1H6AXL3)
  2-C-methyl-D-erythritol 4-phosphate + NADP(+) = 1-deoxy-D-xylulose 5-phosphate + NADPH + H(+) [RHEA:13717]
Step 2 of 6: 2-C-methyl-D-erythritol 4-phosphate cytidylyltransferase (EC 2.7.7.60). Genes: ispD (SAMN05421819_3467, A0A1H6B2G9)
  2-C-methyl-D-erythritol 4-phosphate + CTP + H(+) = 4-CDP-2-C-methyl-D-erythritol + diphosphate [RHEA:13429]
Step 3 of 6: 4-(cytidine 5'-diphospho)-2-C-methyl-D-erythritol kinase (EC 2.7.1.148). Genes: ispE (SAMN05421819_1961, A0A1H5XU31)
  4-CDP-2-C-methyl-D-erythritol + ATP = 4-CDP-2-C-methyl-D-erythritol 2-phosphate + ADP + H(+) [RHEA:18437]
Step 4 of 6: 2-C-methyl-D-erythritol 2,4-cyclodiphosphate synthase (EC 4.6.1.12). Genes: ispF (SAMN05421819_3464, A0A1H6B352)
  4-CDP-2-C-methyl-D-erythritol 2-phosphate = 2-C-methyl-D-erythritol 2,4-cyclic diphosphate + CMP [RHEA:23864]
Step 5 of 6: (E)-4-hydroxy-3-methylbut-2-enyl-diphosphate synthase (flavodoxin) (EC 1.17.7.3). Genes: ispG (SAMN05421819_0232, A0A1H5SJE9)
  (2E)-4-hydroxy-3-methylbut-2-enyl diphosphate + oxidized [flavodoxin] + H2O + 2 H(+) = 2-C-methyl-D-erythritol 2,4-cyclic diphosphate + reduced [flavodoxin] [RHEA:43604]
Step 6 of 6: 4-hydroxy-3-methylbut-2-enyl diphosphate reductase (EC 1.17.7.4). Genes: ispH (SAMN05421819_0839, A0A1H5U2E2)
  isopentenyl diphosphate + 2 oxidized [2Fe-2S]-[ferredoxin] + H2O = (2E)-4-hydroxy-3-methylbut-2-enyl diphosphate + 2 reduced [2Fe-2S]-[ferredoxin] + 2 H(+) [RHEA:24488]
  dimethylallyl diphosphate + 2 oxidized [2Fe-2S]-[ferredoxin] + H2O = (2E)-4-hydroxy-3-methylbut-2-enyl diphosphate + 2 reduced [2Fe-2S]-[ferredoxin] + 2 H(+) [RHEA:24825]
